A KEGG organism pathway
Organism: Brevibacterium koreense (Prokaryotes > Bacteria > Actinomycetota > Brevibacterium)
Projected from a reference pathway through KEGG orthologs, so not all of it need apply to this organism.

Genes
  AAFP32_01850: amino acid racemase [K01779; EC 5.1.1.13]

Name of this pathway: Nonribosomal peptide structures - Brevibacterium koreense
KEGG pathway bkr01054
Class: Metabolism > Metabolism of terpenoids and polyketides
